Biosynthesis of various siderophores - Citrobacter telavivensis
KEGG pathway ctel00975
Organism: Citrobacter telavivensis (Prokaryotes > Bacteria > Enterobacteria > Citrobacter)
Genes are placed on KEGG's reference pathway by orthology. The organism may not use every step.
Class: Metabolism > Biosynthesis of other secondary metabolites

[Reactions]
* L-Ornithine <=> D-Ornithine (R00672, EC 5.1.1.12). Catalysed by ornithine racemase: GBC03_07780.
